EIF5A hypusination in Hortaea werneckii EXF-2000

Class: Protein modification. Proteins placed by automatic annotation (unreviewed entries).

Member: deoxyhypusine monooxygenase (EC 1.14.99.29). Genes: LIA1 (BTJ68_09517, A0A1Z5T2C9), LIA1 (BTJ68_06490, A0A1Z5TBV6)
  [eIF5A protein]-deoxyhypusine + AH2 + O2 = [eIF5A protein]-hypusine + A + H2O [RHEA:14101]
